EMBL GEMs Bacillus lonarensis 25nlg: Glyoxylate and dicarboxylate metabolism
Organism: Bacillus lonarensis 25nlg
3 reactions and 3 genes.
The model file names no subsystems; reactions are grouped by the subsystem or pathway that their identifiers have in BiGG, VMH, KEGG or MetaCyc, so a group may be only a fragment of its pathway.

1. Glycolate oxidase (GLYCTO1), EC 1.1.3.15
   Glycolate + O2 -> Glyoxylate + Hydrogen peroxide  (cytosol)

2. Glyoxylate oxidase (GLXO1)
   Glyoxylate + H2O + Nicotinamide adenine dinucleotide -> 2 H+ + Nicotinamide adenine dinucleotide - reduced + Oxalate  (cytosol)
   Genes: WP_090775119.1 or WP_090776085.1

3. Glycine oxidase (GLYO1), EC 1.4.3.19, 1.4.3.3
   Glycine + H2O + O2 -> Glyoxylate + Hydrogen peroxide + Ammonium  (cytosol)
   Genes: WP_090775525.1